Glycogen biosynthesis in Rubrivivax albus

Class: Glycan biosynthesis. Proteins placed by automatic annotation (unreviewed entries).

Member: glucose-1-phosphate adenylyltransferase (EC 2.7.7.27). Genes: glgC (ENE75_19855, A0A3S2WS35), glgC (ENE75_22910, A0A437JNU7)
  alpha-D-glucose 1-phosphate + ATP + H(+) = ADP-alpha-D-glucose + diphosphate [RHEA:12120]
Member: starch synthase (EC 2.4.1.21). Genes: glgA (ENE75_22905, A0A3S2TMY7)
  [(1->4)-alpha-D-glucosyl](n) + ADP-alpha-D-glucose = [(1->4)-alpha-D-glucosyl](n+1) + ADP + H(+) [RHEA:18189]
Other members. Genes: glgB (ENE75_11800, A0A3S2VX51)
